Organism: Solanum lycopersicum
Source: MapMan bin assignment (PLAZA 5.0)

Genes assigned to this bin (1):
- LOC101259499 (large ribosomal subunit protein uL6m)

MapMan bin: Protein biosynthesis > organelle machinery > mitochondrial ribosome > large ribosomal subunit proteome > component mtRPL6
Identifier: 17.7.1.1.7
Parent bin: Protein biosynthesis > organelle machinery > mitochondrial ribosome > large ribosomal subunit proteome
